Organism: Nitrosomonas aestuarii. Proteins placed by automatic annotation (unreviewed entries).

Member: glycerol-3-phosphate dehydrogenase [NAD(P)(+)] (EC 1.1.1.94); glycerol-3-phosphate dehydrogenase (NAD(+)) (EC 1.1.1.8). Genes: gpsA (SAMN05216302_103212, A0A1I4EZ10)
  sn-glycerol 3-phosphate + NAD(+) = dihydroxyacetone phosphate + NADH + H(+) [RHEA:11092]
  sn-glycerol 3-phosphate + NADP(+) = dihydroxyacetone phosphate + NADPH + H(+) [RHEA:11096]

Pathway: glycerophospholipid metabolism (membrane lipid metabolism) in Nitrosomonas aestuarii.
